A KEGG organism pathway
Organism: Shewanella dokdonensis (Prokaryotes > Bacteria > other Gammaproteobacteria > Shewanella)
Projected from a reference pathway through KEGG orthologs, so not all of it need apply to this organism.

Genes:
  KHX94_07165: type III PLP-dependent enzyme [K01581; EC 4.1.1.17]
  petA (KHX94_12500): ubiquinol-cytochrome c reductase iron-sulfur subunit [K00411; EC 7.1.1.8]

The pathway described above: Efferocytosis - Shewanella dokdonensis
KEGG pathway sdk04148
Class: Cellular Processes > Transport and catabolism
